Pathway: Homologous recombination - Terriglobus saanensis
KEGG pathway tsa03440
Organism: Terriglobus saanensis (Prokaryotes > Bacteria > Acidobacteriota > Terriglobus)
The steps and any description are KEGG's general ones. This genome's genes are matched to them by orthology.
Class: Genetic Information Processing > Replication and repair

Homologous recombination (HR) is essential for the accurate repair of DNA double-strand breaks (DSBs), potentially lethal lesions. HR takes place in the late S-G2 phase of the cell cycle and involves the generation of a single-stranded region of DNA, followed by strand invasion, formation of a Holliday junction, DNA synthesis using the intact strand as a template, branch migration and resolution. It is investigated that RecA/Rad51 family proteins play a central role. The breast cancer susceptibility protein Brca2 and the RecQ helicase BLM (Bloom syndrome mutated) are tumor suppressors that maintain genome integrity, at least in part, through HR.

## Genes
* AciPR4_1866: single-stranded-DNA-specific exonuclease RecJ [K07462; EC 3.1.-.-]
* AciPR4_0898: single-strand binding protein [K03111]
* AciPR4_2391: single-strand binding protein [K03111]
* AciPR4_2945: single-strand binding protein [K03111]
* AciPR4_3763: single-strand binding protein [K03111]
* AciPR4_1179: DNA repair protein RecO [K03584]
* AciPR4_1502: recombination protein RecR [K06187]
* AciPR4_0691: recA protein [K03553]
* AciPR4_4235: Holliday junction DNA helicase RuvA [K03550]
* AciPR4_3416: Holliday junction DNA helicase RuvB [K03551; EC 5.6.2.4]
* AciPR4_2469: crossover junction endodeoxyribonuclease RuvC [K01159; EC 3.1.21.10]
* AciPR4_2625: ATP-dependent DNA helicase RecG [K03655; EC 5.6.2.4]
* AciPR4_1938: DNA polymerase III, alpha subunit [K02337; EC 2.7.7.7]
* AciPR4_3091: DNA polymerase III, beta subunit [K02338; EC 2.7.7.7]
* AciPR4_4224: DNA polymerase III, beta subunit [K02338; EC 2.7.7.7]
* AciPR4_1504: DNA polymerase III, subunits gamma and tau [K02343; EC 2.7.7.7]
* AciPR4_0682: DNA polymerase III, delta subunit [K02340; EC 2.7.7.7]
* AciPR4_1895: DNA polymerase III, delta prime subunit [K02341; EC 2.7.7.7]
* AciPR4_1311: primosomal protein N' [K04066; EC 5.6.2.4]
